Glycolysis / Gluconeogenesis - Methanomicrobium antiquum
KEGG pathway manq00010
Organism: Methanomicrobium antiquum (Prokaryotes > Archaea > Methanobacteriota > Methanomicrobium)
Genes are placed on KEGG's reference pathway by orthology. The organism may not use every step.
Class: Metabolism > Carbohydrate metabolism

Glycolysis is the process of converting glucose into pyruvate and generating small amounts of ATP (energy) and NADH (reducing power). It is a central pathway that produces important precursor metabolites: six-carbon compounds of glucose-6P and fructose-6P and three-carbon compounds of glycerone-P, glyceraldehyde-3P, glycerate-3P, phosphoenolpyruvate, and pyruvate. Acetyl-CoA, another important precursor metabolite, is produced by oxidative decarboxylation of pyruvate. When the enzyme genes of this pathway are examined in completely sequenced genomes, the reaction steps of three-carbon compounds from glycerone-P to pyruvate form a conserved core module, which is found in almost all organisms and which sometimes contains operon structures in bacterial genomes. Gluconeogenesis is a synthesis pathway of glucose from noncarbohydrate precursors. It is essentially a reversal of glycolysis with minor variations of alternative paths.

## Glycolysis (Embden-Meyerhof pathway), glucose => pyruvate (module M00001, partly present)
1. alpha-D-Glucose => alpha-D-Glucose 6-phosphate. ATP + alpha-D-Glucose <=> ADP + alpha-D-Glucose 6-phosphate (R01786, EC 2.7.1.2). Catalysed by glucokinase: L1994_04960.
2. alpha-D-Glucose 6-phosphate <=> D-Fructose 6-phosphate (R13199, EC 5.3.1.9). Catalysed by glucose-6-phosphate isomerase, archaeal: L1994_00170.
3. D-Fructose 6-phosphate => D-Fructose 1,6-bisphosphate. Reaction R00756 or R05805. No gene is listed for this step.
4. D-Fructose 1,6-bisphosphate <=> Glycerone phosphate + D-Glyceraldehyde 3-phosphate (R01068, EC 4.1.2.13). Catalysed by fructose-bisphosphate aldolase / 6-deoxy-5-ketofructose 1-phosphate synthase: L1994_04885; fructose-bisphosphate aldolase / 2-amino-3,7-dideoxy-D-threo-hept-6-ulosonate synthase: L1994_00985, L1994_00990.
5. Glycerone phosphate <=> D-Glyceraldehyde 3-phosphate. D-Glyceraldehyde 3-phosphate <=> Glycerone phosphate (R01015, EC 5.3.1.1). Catalysed by triosephosphate isomerase (TIM): tpiA (L1994_07235).
6. D-Glyceraldehyde 3-phosphate <=> 3-Phospho-D-glyceroyl phosphate. D-Glyceraldehyde 3-phosphate + Orthophosphate + NAD+ <=> 3-Phospho-D-glyceroyl phosphate + NADH + H+ (R01061, EC 1.2.1.59). Catalysed by glyceraldehyde-3-phosphate dehydrogenase (NAD(P)+) (phosphorylating): L1994_10875. Alternatively: D-Glyceraldehyde 3-phosphate + Orthophosphate + NADP+ <=> 3-Phospho-D-glyceroyl phosphate + NADPH + H+ (R01063, EC 1.2.1.59). Catalysed by glyceraldehyde-3-phosphate dehydrogenase (NAD(P)+) (phosphorylating): L1994_10875.
7. 3-Phospho-D-glyceroyl phosphate <=> 3-Phospho-D-glycerate. ATP + 3-Phospho-D-glycerate <=> ADP + 3-Phospho-D-glyceroyl phosphate (R01512, EC 2.7.2.3). Catalysed by phosphoglycerate kinase: L1994_09495.
8. 3-Phospho-D-glycerate <=> 2-Phospho-D-glycerate. 2-Phospho-D-glycerate <=> 3-Phospho-D-glycerate (R01518, EC 5.4.2.11, 5.4.2.12). Catalysed by 2,3-bisphosphoglycerate-dependent phosphoglycerate mutase: gpmA (L1994_11575); 2,3-bisphosphoglycerate-independent phosphoglycerate mutase: L1994_10960.
9. 2-Phospho-D-glycerate <=> Phosphoenolpyruvate. 2-Phospho-D-glycerate <=> Phosphoenolpyruvate + H2O (R00658, EC 4.2.1.11). Catalysed by enolase 1/2/3: eno (L1994_08220).
10. Phosphoenolpyruvate => Pyruvate. Reaction R00200. No gene is listed for this step.

## Further reactions
  D-Fructose 1,6-bisphosphate => D-Fructose 6-phosphate. D-Fructose 1,6-bisphosphate + H2O <=> D-Fructose 6-phosphate + Orthophosphate (R00762, EC 3.1.3.11). Catalysed by fructose-1,6-bisphosphatase I: L1994_05070.
  Pyruvate <=> Acetyl-CoA. 2 Reduced ferredoxin + Acetyl-CoA + CO2 + 2 H+ <=> 2 Oxidized ferredoxin + Pyruvate + CoA (R01196, EC 1.2.7.1, 1.2.7.11). Catalysed by pyruvate ferredoxin oxidoreductase alpha subunit: porA (L1994_00445), porA (L1994_08590); pyruvate ferredoxin oxidoreductase beta subunit: L1994_00450, L1994_08595; pyruvate ferredoxin oxidoreductase delta subunit: L1994_00440, L1994_08580; pyruvate ferredoxin oxidoreductase gamma subunit: L1994_00435, L1994_08585; 2-oxoglutarate/2-oxoacid ferredoxin oxidoreductase subunit alpha: L1994_02510; 2-oxoglutarate/2-oxoacid ferredoxin oxidoreductase subunit beta: L1994_02515.
  Enzyme N6-(dihydrolipoyl)lysine <=> Enzyme N6-(lipoyl)lysine. Enzyme N6-(dihydrolipoyl)lysine + NAD+ <=> Enzyme N6-(lipoyl)lysine + NADH + H+ (R07618, EC 1.8.1.4). Catalysed by dihydrolipoyl dehydrogenase: L1994_00190.
  beta-D-Glucose => beta-D-Glucose 6-phosphate. ATP + beta-D-Glucose <=> ADP + beta-D-Glucose 6-phosphate (R01600, EC 2.7.1.2). Catalysed by glucokinase: L1994_04960.
  alpha-D-Glucose 6-phosphate <=> beta-D-Glucose 6-phosphate (R02739, EC 5.3.1.9). Catalysed by glucose-6-phosphate isomerase, archaeal: L1994_00170.
  alpha-D-Glucose 6-phosphate <=> beta-D-Fructose 6-phosphate (R02740, EC 5.3.1.9). Catalysed by glucose-6-phosphate isomerase, archaeal: L1994_00170.
  Pyruvate <=> Phosphoenolpyruvate. ATP + Pyruvate + H2O <=> AMP + Phosphoenolpyruvate + Orthophosphate (R00199, EC 2.7.9.2). Catalysed by pyruvate, water dikinase: ppsA (L1994_09185).
  Acetate => Acetyl-CoA. ATP + Acetate + CoA <=> AMP + Diphosphate + Acetyl-CoA (R00235, EC 6.2.1.1). Catalysed by acetyl-CoA synthetase: acs (L1994_00310), acs (L1994_05760), L1994_06060, L1994_06075.
  D-Glucose 1-phosphate <=> alpha-D-Glucose 6-phosphate (R00959, EC 5.4.2.2). Catalysed by phosphomannomutase / phosphoglucomutase: glmM (L1994_03920).

## Compounds on the reference map, across all species
Pyruvate; Acetyl-CoA; D-Glucose; Acetate; Oxaloacetate; Thiamin diphosphate; Phosphoenolpyruvate; Acetaldehyde; D-Fructose 6-phosphate; D-Glucose 1-phosphate; Glycerone phosphate; D-Glyceraldehyde 3-phosphate; (S)-Lactate; 3-Phospho-D-glycerate; beta-D-Glucose; 3-Phospho-D-glyceroyl phosphate; alpha-D-Glucose; D-Fructose 1,6-bisphosphate; Ethanol; 2-Phospho-D-glycerate; alpha-D-Glucose 6-phosphate; 2,3-Bisphospho-D-glycerate; beta-D-Glucose 6-phosphate; Salicin; 2-(alpha-Hydroxyethyl)thiamine diphosphate; Arbutin; Arbutin 6-phosphate; Salicin 6-phosphate; Enzyme N6-(lipoyl)lysine; Enzyme N6-(dihydrolipoyl)lysine; [Dihydrolipoyllysine-residue acetyltransferase] S-acetyldihydrolipoyllysine

## Modules complete in this genome
  Pyruvate oxidation, pyruvate => acetyl-CoA (M00307)

## Related pathways
  Citrate cycle (TCA cycle); Pentose phosphate pathway; Starch and sucrose metabolism; Pyruvate metabolism; Propanoate metabolism; Carbon fixation by Calvin cycle
